# Predicted complex IDH1-IDH2-JID1-LYS12
Organism: Saccharomyces cerevisiae S288C
Complex Portal accession: CPX-27934

Components:
IDH2 (Isocitrate dehydrogenase [NAD] subunit 2, mitochondrial, UniProt P28241)
IDH1 (Isocitrate dehydrogenase [NAD] subunit 1, mitochondrial, UniProt P28834)
LYS12 (Homoisocitrate dehydrogenase, mitochondrial, UniProt P40495)
JID1 (J domain-containing protein 1, UniProt Q12350)

Evidence: machine learning method evidence used in automatic assertion (ECO:0008004)